MapMan bin: Protein biosynthesis > ribosome biogenesis > small ribosomal subunit (SSU) > SSU proteome > component eS27
Species: Marchantia polymorpha
Database: MapMan bin assignment (MapMan store resource 538)
Identifier: 17.1.3.1.29
Parent bin: Protein biosynthesis > ribosome biogenesis > small ribosomal subunit (SSU) > SSU proteome

Genes assigned to this bin (1):
- mapoly0095s0009
